Organism: Caballeronia telluris. Proteins placed by automatic annotation (unreviewed entries).

Sub-pathway: 1-deoxy-D-xylulose 5-phosphate from D-glyceraldehyde 3-phosphate and pyruvate
Step 1 of 1: 1-deoxy-D-xylulose-5-phosphate synthase (EC 2.2.1.7). Genes: dxs (AWB66_05051, A0A158K0K8)
  D-glyceraldehyde 3-phosphate + pyruvate + H(+) = 1-deoxy-D-xylulose 5-phosphate + CO2 [RHEA:12605]

Pathway: 1-deoxy-D-xylulose 5-phosphate biosynthesis (metabolic intermediate biosynthesis) in Caballeronia telluris.
